One subsystem of phaeogem Ectocarpus subulatus, a genome-scale metabolic model of Ectocarpus subulatus: 10 reactions and 93 genes.

1. CDPREDUCT-RXN
   CDP + a reduced thioredoxin → dCDP + an oxidized thioredoxin + H2O  (cytosol)
   Genes: (EsuBft492_4 and EsuBft492_5) or (EsuBft410_19) or (EsuBft388_9) or (EsuBft942_3) or (EsuBft447_14) or (EsuBft492_5) or (EsuBft2736_3) or (EsuBft1100_6) or (EsuBft595_9) or (EsuBft1061_3) or (EsuBft410_19 and EsuBft1061_3) or (EsuBft480_10) or (EsuBft127_23) or (EsuBft595_10) or (EsuBft447_17) or (EsuBft1931_2) or (EsuBft410_23) or (EsuBft388_10) or (EsuBft410_22) or (EsuBft410_21) or (EsuBft942_4) or (EsuBft447_16) or (EsuBft595_11) or (EsuBft4832_2) or (EsuBft410_24) or (EsuBft410_20) or (EsuBft3968_2) or (EsuBft447_15) or (EsuBft1931_3)

2. ATP:nucleoside-diphosphate phosphatransferase
   ATP + dCDP → ADP + dCTP  (cytosol)
   Genes: (EsuBft255_9) or (EsuBft2329_3) or (EsuBft136_7) or (EsuBft995_5) or (EsuBft1042_6) or (EsuBft942_3) or (EsuBft1087_5) or (EsuBft447_14) or (EsuBft435_5) or (EsuBft2736_3) or (EsuBft784_9) or (EsuBft138_18) or (EsuBft263_3) or (EsuBft562_4) or (EsuBft608_4) or (EsuBft371_9) or (EsuBft388_9) or (EsuBft1364_6) or (EsuBft88_50) or (EsuBft1368_3) or (EsuBft562_5) or (EsuBft784_9 and EsuBft138_18) or (EsuBft562_6) or (EsuBft320_8) or (EsuBft435_6) or (EsuBft138_19) or (EsuBft435_8) or (EsuBft263_4) or (EsuBft320_9) or (EsuBft255_10) or (EsuBft320_10) or (EsuBft136_8) or (EsuBft138_20) or (EsuBft435_7) or (EsuBft263_5) or (EsuBft255_11) or (EsuBft320_7)

3. RIBONUCLEOSIDE-DIP-REDUCTII-RXN
   CDP + a reduced NrdH glutaredoxin-like protein → dCDP + an oxidized NrdH glutaredoxin-like protein + H2O  (cytosol)
   Genes: (EsuBft410_19 and EsuBft1061_3) or (EsuBft942_3) or (EsuBft595_10) or (EsuBft447_17) or (EsuBft1931_2) or (EsuBft2736_3) or (EsuBft595_9) or (EsuBft410_23) or (EsuBft388_10) or (EsuBft410_22) or (EsuBft410_21) or (EsuBft447_14) or (EsuBft942_4) or (EsuBft447_16) or (EsuBft388_9) or (EsuBft595_11) or (EsuBft4832_2) or (EsuBft410_24) or (EsuBft410_20) or (EsuBft3968_2) or (EsuBft447_15) or (EsuBft1931_3)

4. RXN0-722
   UDP + a reduced NrdH glutaredoxin-like protein → dUDP + an oxidized NrdH glutaredoxin-like protein + H2O  (cytosol)
   Genes: (EsuBft410_19 and EsuBft1061_3) or (EsuBft942_3) or (EsuBft595_10) or (EsuBft447_17) or (EsuBft1931_2) or (EsuBft2736_3) or (EsuBft595_9) or (EsuBft410_23) or (EsuBft388_10) or (EsuBft410_22) or (EsuBft410_21) or (EsuBft447_14) or (EsuBft942_4) or (EsuBft447_16) or (EsuBft388_9) or (EsuBft595_11) or (EsuBft4832_2) or (EsuBft410_24) or (EsuBft410_20) or (EsuBft3968_2) or (EsuBft447_15) or (EsuBft1931_3)

5. ATP:nucleoside-diphosphate phosphatransferase
   ATP + dUDP → ADP + dUTP  (cytosol)
   Genes: (EsuBft255_9) or (EsuBft136_7) or (EsuBft995_5) or (EsuBft2329_3) or (EsuBft1042_6) or (EsuBft942_3) or (EsuBft1087_5) or (EsuBft447_14) or (EsuBft435_5) or (EsuBft1364_6) or (EsuBft138_18) or (EsuBft562_4) or (EsuBft263_3) or (EsuBft784_9) or (EsuBft371_9) or (EsuBft608_4) or (EsuBft2736_3) or (EsuBft388_9) or (EsuBft1368_3) or (EsuBft562_5) or (EsuBft88_50) or (EsuBft784_9 and EsuBft138_18) or (EsuBft562_6) or (EsuBft320_8) or (EsuBft435_6) or (EsuBft138_19) or (EsuBft435_8) or (EsuBft263_4) or (EsuBft320_9) or (EsuBft255_10) or (EsuBft320_10) or (EsuBft136_8) or (EsuBft138_20) or (EsuBft435_7) or (EsuBft263_5) or (EsuBft255_11) or (EsuBft320_7)

6. dUTP nucleotidohydrolase
   dUTP + H2O → H+ + dUMP + diphosphate  (cytosol)
   Genes: (EsuBft244_7) or (EsuBft229_19) or (EsuBft1785_6 and EsuBft2484_4) or (EsuBft366_13) or (EsuBft366_14) or (EsuBft611_12) or (EsuBft161_10) or (EsuBft346_2) or (EsuBft569_2) or (EsuBft2208_2) or (EsuBft840_7) or (EsuBft1785_6) or (EsuBft486_12) or (EsuBft200_2) or (EsuBft952_6) or (EsuBft40_14) or (EsuBft2484_4) or (EsuBft611_10) or (EsuBft611_11) or (EsuBft310_15) or (EsuBft569_3) or (EsuBft569_4) or (EsuBft40_17) or (EsuBft1127_4) or (EsuBft40_15) or (EsuBft4332_2) or (EsuBft125_4) or (EsuBft40_16)

7. thymidylate synthase
   a 5,10-methylenetetrahydrofolate + dUMP → dTMP + a 7,8-dihydrofolate  (cytosol)
   Genes: (EsuBft357_11) or (EsuBft307_10) or (EsuBft631_15)

8. ATP:dTMP phosphotransferase
   ATP + dTMP → ADP + dTDP  (cytosol)
   Genes: (EsuBft333_3) or (EsuBft1089_7) or (EsuBft333_4)

9. ATP:nucleoside-diphosphate phosphatransferase
   ATP + dTDP → dTTP + ADP  (cytosol)
   Genes: (EsuBft136_7) or (EsuBft371_9) or (EsuBft562_4) or (EsuBft1364_6) or (EsuBft995_5) or (EsuBft447_14) or (EsuBft435_5) or (EsuBft2736_3) or (EsuBft255_9) or (EsuBft138_18) or (EsuBft388_9) or (EsuBft608_4) or (EsuBft263_3) or (EsuBft942_3) or (EsuBft784_9) or (EsuBft1042_6) or (EsuBft88_50) or (EsuBft2329_3) or (EsuBft1087_5) or (EsuBft1368_3) or (EsuBft562_5) or (EsuBft784_9 and EsuBft138_18) or (EsuBft562_6) or (EsuBft320_8) or (EsuBft435_6) or (EsuBft138_19) or (EsuBft435_8) or (EsuBft263_4) or (EsuBft320_9) or (EsuBft255_10) or (EsuBft320_10) or (EsuBft136_8) or (EsuBft138_20) or (EsuBft435_7) or (EsuBft263_5) or (EsuBft255_11) or (EsuBft320_7)

10. UDPREDUCT-RXN
   UDP + a reduced thioredoxin → dUDP + an oxidized thioredoxin + H2O  (cytosol)
   Genes: (EsuBft942_3) or (EsuBft410_19) or (EsuBft492_4 and EsuBft492_5) or (EsuBft595_9) or (EsuBft1061_3) or (EsuBft492_5) or (EsuBft447_14) or (EsuBft1100_6) or (EsuBft480_10) or (EsuBft127_23) or (EsuBft388_9) or (EsuBft2736_3) or (EsuBft410_19 and EsuBft1061_3) or (EsuBft595_10) or (EsuBft447_17) or (EsuBft1931_2) or (EsuBft410_23) or (EsuBft388_10) or (EsuBft410_22) or (EsuBft410_21) or (EsuBft942_4) or (EsuBft447_16) or (EsuBft595_11) or (EsuBft4832_2) or (EsuBft410_24) or (EsuBft410_20) or (EsuBft3968_2) or (EsuBft447_15) or (EsuBft1931_3)

Genes: EsuBft492_4, EsuBft492_5, EsuBft410_19, EsuBft388_9, EsuBft942_3, EsuBft447_14, EsuBft2736_3, EsuBft1100_6, EsuBft595_9, EsuBft1061_3, EsuBft480_10, EsuBft127_23, EsuBft595_10, EsuBft447_17, EsuBft1931_2, EsuBft410_23, EsuBft388_10, EsuBft410_22, EsuBft410_21, EsuBft942_4, EsuBft447_16, EsuBft595_11, EsuBft4832_2, EsuBft410_24, EsuBft410_20, EsuBft3968_2, EsuBft447_15, EsuBft1931_3, EsuBft255_9, EsuBft2329_3, EsuBft136_7, EsuBft995_5, EsuBft1042_6, EsuBft1087_5, EsuBft435_5, EsuBft784_9, EsuBft138_18, EsuBft263_3, EsuBft562_4, EsuBft608_4, EsuBft371_9, EsuBft1364_6, EsuBft88_50, EsuBft1368_3, EsuBft562_5, EsuBft562_6, EsuBft320_8, EsuBft435_6, EsuBft138_19, EsuBft435_8, EsuBft263_4, EsuBft320_9, EsuBft255_10, EsuBft320_10, EsuBft136_8, EsuBft138_20, EsuBft435_7, EsuBft263_5, EsuBft255_11, EsuBft320_7, EsuBft333_3, EsuBft1089_7, EsuBft333_4, EsuBft244_7, EsuBft229_19, EsuBft1785_6, EsuBft2484_4, EsuBft366_13, EsuBft366_14, EsuBft611_12, EsuBft161_10, EsuBft346_2, EsuBft569_2, EsuBft2208_2, EsuBft840_7, EsuBft486_12, EsuBft200_2, EsuBft952_6, EsuBft40_14, EsuBft611_10, EsuBft611_11, EsuBft310_15, EsuBft569_3, EsuBft569_4, EsuBft40_17, EsuBft1127_4, EsuBft40_15, EsuBft4332_2, EsuBft125_4, EsuBft40_16, EsuBft357_11, EsuBft307_10, EsuBft631_15

Subsystem: superpathway of pyrimidine deoxyribonucleotides de novo biosynthesis (E. coli)